One subsystem of EMBL GEMs Sphingomonas mucosissima DSM 17494, a genome-scale metabolic model of Sphingomonas mucosissima DSM 17494: 12 reactions and 12 genes.
The model file names no subsystems; reactions are grouped by the subsystem or pathway that their identifiers have in BiGG, VMH, KEGG or MetaCyc, so a group may be only a fragment of its pathway.

reaction | equation | compartment | EC | gene rule | PMID
Adenosylhomocysteinase | S-Adenosyl-L-homocysteine + H2O <-> Adenosine + L-Homocysteine | cytosol | 3.3.1.1 | WP_088332942.1 | -
Methionine synthase | 5-Methyltetrahydrofolate + L-Homocysteine -> H+ + L-Methionine + 5,6,7,8-Tetrahydrofolate | cytosol | 2.1.1.13 | WP_088333764.1 | -
Methionine adenosyltransferase | ATP + H2O + L-Methionine -> S-Adenosyl-L-methionine + Phosphate + Diphosphate | cytosol | 2.5.1.6 | WP_088332233.1 | -
Methionine g lyase | H2O + L-Methionine -> 2-Oxobutanoate + Ammonium + Methanethiol | cytosol | 4.4.1.11 | WP_088333792.1 | -
Methionine oxidation (spontaneous) | Hydrogen peroxide + L-Methionine -> H2O + L-Methionine Sulfoxide | cytosol | - | none (spontaneous) | -
L-methionine-S-oxide reductase | L-Methionine Sulfoxide + Reduced thioredoxin -> H2O + L-Methionine + Oxidized thioredoxin | cytosol | 1.8.4.14 | WP_088334204.1 or WP_088335375.1 or (WP_088332462.1 and WP_088334204.1) | -
Methionine oxidation 2 (spontaneous) | Hydrogen peroxide + L-Methionine -> H2O + L-methionine-R-sulfoxide | cytosol | - | none (spontaneous) | -
L-methionine-R-sulfoxide reductase | L-methionine-R-sulfoxide + Reduced thioredoxin -> H2O + L-Methionine + Oxidized thioredoxin | cytosol | 1.8.4.14 | WP_088334295.1 or WP_088335375.1 or (WP_088332462.1 and WP_088334295.1) | -
METS | 5-Methyltetrahydrofolate + L-Homocysteine -> L-Methionine + 5,6,7,8-Tetrahydrofolate | cytosol | 2.1.1.13 | WP_088333764.1 | -
Homoserine O trans acetylase | Acetyl-CoA + L-Homoserine <-> Coenzyme A + O Acetyl L homoserine | cytosol | 2.3.1.31 | WP_088331587.1 or WP_088333584.1 or (WP_088333584.1 and WP_088333585.1) | -
Metb1 | L-Cysteine + O Acetyl L homoserine -> Acetate + L-Cystathionine + H+ | cytosol | 2.5.1.48 | - | -
Cystathionine b-lyase | L-Cystathionine + H2O -> L-Homocysteine + Ammonium + Pyruvate | cytosol | 4.4.1.8 | WP_088333293.1 | -

Subsystem: Methionine Metabolism